Organism: Halomonas eurihalina. Proteins placed by automatic annotation (unreviewed entries).

Sub-pathway: protein N(6)-(lipoyl)lysine from octanoyl-[acyl-carrier-protein]
Step 1 of 2: lipoyl(octanoyl) transferase (EC 2.3.1.181). Genes: lipB (FZZ93_00795, A0A5D9DBB9)
  octanoyl-[ACP] + L-lysyl-[protein] = N(6)-octanoyl-L-lysyl-[protein] + holo-[ACP] + H(+) [RHEA:17665]
Step 2 of 2: lipoyl synthase (EC 2.8.1.8). Genes: lipA (FZZ93_00790, A0A5D9DCK5)
  [[Fe-S] cluster scaffold protein carrying a second [4Fe-4S](2+) cluster] + N(6)-octanoyl-L-lysyl-[protein] + 2 oxidized [2Fe-2S]-[ferredoxin] + 2 S-adenosyl-L-methionine + 4 H(+) = [[Fe-S] cluster scaffold protein] + N(6)-[(R)-dihydrolipoyl]-L-lysyl-[protein] + 4 Fe(3+) + 2 hydrogen sulfide + 2 5'-deoxyadenosine + 2 L-methionine + 2 reduced [2Fe-2S]-[ferredoxin] [RHEA:16585]

Pathway: protein lipoylation via endogenous pathway (protein modification) in Halomonas eurihalina.
